A KEGG organism pathway
Organism: Rosa chinensis (China rose) (Eukaryotes > Plants > Eudicots > Rose family)
Genes are placed on KEGG's reference pathway by orthology. The organism may not use every step.

Genes:
- 112175251: histone-lysine N-methyltransferase EZA1 isoform X1 [K11430; EC 2.1.1.356]
- 112165523: polycomb group protein FIE1 [K11462]
- 112180007: polycomb group protein EMF2B isoform X1 [K11463]
- 112201747: polycomb group protein EMBRYONIC FLOWER 2 isoform X1 [K11463]
- 112174831: WD-40 repeat-containing protein MSI3 [K10752]
- 112176048: WD-40 repeat-containing protein MSI1 [K10752]
- 112186261: WD-40 repeat-containing protein MSI4 [K10752]
- 112187446: WD-40 repeat-containing protein MSI4 [K10752]
- 112192095: probable UDP-N-acetylglucosamine--peptide N-acetylglucosaminyltransferase SEC isoform X1 [K09667; EC 2.4.1.255]
- 112192133: probable UDP-N-acetylglucosamine--peptide N-acetylglucosaminyltransferase SPINDLY isoform X1 [K09667; EC 2.4.1.255]
- 112164756: putative E3 ubiquitin-protein ligase RING1a [K10695; EC 2.3.2.27]
- 112189591: putative E3 ubiquitin-protein ligase RING1a isoform X2 [K10695; EC 2.3.2.27]
- 112165606: ubiquitin-conjugating enzyme E2-17 kDa [K06689; EC 2.3.2.23]
- 112166902: ubiquitin-conjugating enzyme E2-17 kDa [K06689; EC 2.3.2.23]
- 112167419: ubiquitin-conjugating enzyme E2 11 [K06689; EC 2.3.2.23]
- 112172303: ubiquitin-conjugating enzyme E2 28 [K06689; EC 2.3.2.23]
- 112181888: ubiquitin-conjugating enzyme E2-17 kDa [K06689; EC 2.3.2.23]
- 112182560: ubiquitin-conjugating enzyme E2 10 [K06689; EC 2.3.2.23]
- 112188624: ubiquitin-conjugating enzyme E2-17 kDa-like [K06689; EC 2.3.2.23]
- 112192871: ubiquitin-conjugating enzyme E2 28 [K06689; EC 2.3.2.23]
- 112199983: ubiquitin-conjugating enzyme E2-17 kDa-like [K06689; EC 2.3.2.23]
- 112197133: ubiquitin carboxyl-terminal hydrolase 2 [K11844; EC 3.4.19.12]
- 112169371: SKP1-like protein 1A [K03094]
- 112169809: SKP1-like protein 14 [K03094]
- 112172701: SKP1-like protein 1A [K03094]
- 112173504: LOW QUALITY PROTEIN: SKP1-like protein 1 [K03094]
- 112173783: SKP1-like protein 1B [K03094]
- 112173819: SKP1-like protein 1A [K03094]
- 112173865: SKP1-like protein 1A [K03094]
- 112174027: SKP1-like protein 1A [K03094]
- 112174068: SKP1-like protein 1A [K03094]
- 112174587: SKP1-like protein 1 [K03094]
- 112180126: SKP1-like protein 1B [K03094]
- 112180492: SKP1-like protein 1A [K03094]
- 112186373: SKP1-like protein 1A [K03094]
- 112191767: SKP1-like protein 1B [K03094]
- 112192549: SKP1-like protein 1B [K03094]
- 112192937: SKP1-like protein 6 [K03094]
- 112201731: SKP1-like protein 14 [K03094]
- 112201770: SKP1-like protein 1A [K03094]
- 112203326: SKP1-like protein 20 [K03094]
- 112203327: SKP1-like protein 4 [K03094]
- 112203328: SKP1-like protein 1A [K03094]
- 112195160: ubiquitin C-terminal hydrolase 13 isoform X1 [K11838; EC 3.4.19.12]
- 112202803: ubiquitin C-terminal hydrolase 12 [K11838; EC 3.4.19.12]
- 112179694: casein kinase II subunit beta-2 isoform X1 [K03115]
- 112196953: putative casein kinase II subunit beta-4 [K03115]
- 121051572: casein kinase II subunit beta-1-like [K03115]
- 112184646: protein TRANSPARENT TESTA GLABRA 1 [K11805]
- 112188086: WD repeat-containing protein LWD1 [K11805]
- 112193630: WD repeat-containing protein LWD1 [K11805]
- 112192292: uncharacterized protein LOC112192292 [K14827]
- 112194473: uncharacterized protein LOC112194473 isoform X1 [K14827]
- 112203486: uncharacterized protein LOC112203486 [K14827]
- 112186886: probable histone acetyltransferase HAC-like 1 isoform X1 [K04498; EC 2.3.1.48]
- 112186912: histone acetyltransferase HAC1 isoform X1 [K04498; EC 2.3.1.48]
- 112192407: probable histone acetyltransferase HAC-like 1 [K04498; EC 2.3.1.48]
- 112185478: transcription factor-like protein DPB [K04683]
- 112193770: transcription factor-like protein DPA isoform X1 [K04683]
- 112168944: COMPASS-like H3K4 histone methylase component WDR5B [K14963]
- 112185599: COMPASS-like H3K4 histone methylase component WDR5A [K14963]
- 112170209: histone deacetylase 19 isoform X1 [K06067; EC 3.5.1.98]
- 112176328: histone deacetylase 6 [K06067; EC 3.5.1.98]
- 112179249: histone deacetylase 9 isoform X1 [K06067; EC 3.5.1.98]

The pathway described above: Polycomb repressive complex - Rosa chinensis (China rose)
KEGG pathway rcn03083
Class: Genetic Information Processing > Chromosome
